Hopanoid biosynthesis in Paraburkholderia phytofirmans PsJN

Class: Secondary metabolite biosynthesis. Proteins placed by automatic annotation (unreviewed entries).

Other members. Genes: Bphyt_7029 (B2T801)
